10181 (GEMsforTrophicLevels): Exchange/demand reactions (part 2 of 2)
Organism: Heterocephalus glaber
1648 reactions.

Boundary reactions, extracellular, both ways: Isolecyl-Aspartate; Isolecyl-Glutaminyl-Glutamate; Isolecyl-Glycyl-Arginine; Isolecyl-Prolyl-Lysine; Isolecyl-Seryl-Arginine; Isolecyl-Tryptophanyl-Tyrosine; Leucyl-Alanyl-Arginine; Leucyl-Asparaginyl-Aspartate; Leucyl-Aspartyl-Lysine; Leucyl-Leucyl-Tryptophan; Leucyl-Proline; Leucyl-Prolyl-Arginine; Leucyl-Seryl-Tryptophan; Leucyl-Tryptophan; Leucyl-Tryptophanyl-Arginine; Leucyl-Tyrosyl-Tyrosine; Leucyl-Valine; Lysyl-Arginyl-Leucine; Lysyl-Cysteinyl-Histidine; Lysyl-Glutaminyl-Phenylalanine; Lysyl-Glutamyl-Glutamate; Lysyl-Lysyl-Lysine; Lysyl-Phenylalanyl-Isoleucine; Lysyl-Tryptophanyl-Arginine; Lysyl-Tyrosyl-Isoleucine; Lysyl-Valyl-Phenylalanine; Lysyl-Valyl-Tryptophan; Methionyl-Arginyl-Leucine; Methionyl-Asparaginyl-Tyrosine; Methionyl-Glutaminyl-Tyrosine; Methionyl-Glycyl-Arginine; Methionyl-Histidyl-Lysine; Methionyl-Methionyl-Isoleucine; Methionyl-Phenylalanyl-Arginine; Methionyl-Tryptophanyl-Phenylalanine; Phenylalanyl-Asparaginyl-Methionine; Phenylalanyl-Aspartate; Phenylalanyl-Glutaminyl-Phenylalanine; Phenylalanyl-Leucine; Phenylalanyl-Leucyl-Aspartate; Phenylalanyl-Leucyl-Histidine; Phenylalanyl-Lysyl-Alanine; Phenylalanyl-Lysyl-Proline; Phenylalanyl-Phenylalanine; Phenylalanyl-Phenylalaninyl-Asparagine; Phenylalanyl-Phenylalaninyl-Threonine; Phenylalanyl-Prolyl-Arginine; Phenylalanyl-Seryl-Tryptophan; Phenylalanyl-Threonyl-Lysine; Phenylalanyl-Tryptophanyl-Leucine; Phenylalanyl-Tyrosine; Phenylalanyl-Tyrosinyl-Glutamine; Phenylalanyl-Tyrosinyl-Lysine; Prolyl-Arginyl-Aspartate; Prolyl-Arginyl-Cysteine; Prolyl-Asparaginyl-Cysteine; Prolyl-Cysteine; Prolyl-Glutaminyl-Proline; Prolyl-Glutamatsyl-Lysine; Prolyl-Histidine; Prolyl-Histidyl-Tyrosine; Prolyl-Leucyl-Arginine; Prolyl-Lysyl-Proline; Prolyl-Phenylalanine; Prolyl-Prolyl-Arginine; Prolyl-Prolyl-Proline; Prolyl-Tryptophanyl-Lysine; Prolyl-Tryptophanyl-Threonine; Prolyl-Valyl-Glutamine; Seryl-Arginyl-Alanine; Seryl-Arginyl-Tryptophan; Seryl-Cysteinyl-Arginine; Seryl-Glycyl-Glutamate; Seryl-Lysyl-Histidine; Seryl-Phenylalanyl-Lysine; Seryl-Tryptophanyl-Histidine; Threonyl-Arginyl-Tyrosine; Threonyl-Asparaginyl-Tyrosine; Threonyl-Glutaminyl-Glutamate; Threonyl-Glutaminyl-Tyrosine; Threonyl-Histidinyl-Histidine; Threonyl-Isoleucyl-Arginine; Threonyl-Methionyl-Arginine; Threonyl-Phenylalanyl-Arginine; Threonyl-Seryl-Arginine; Threonyl-Threonyl-Arginine; Threonyl-Tyrosyl-Methionine; Tryptophanyl-Alanyl-Proline; Tryptophanyl-Arginyl-Alanine; Tryptophanyl-Aspartyl-Aspartate; Tryptophanyl-Glutaminyl-Glutamine; Tryptophanyl-Glutamyl-Glycine; Tryptophanyl-Glutamyl-Leucine; Tryptophanyl-Glutamyl-Proline; Tryptophanyl-Glutamyl-Tyrosine; Tryptophanyl-Glycyl-Leucine; Tryptophanyl-Glycyl-Phenylalanine; Tryptophanyl-Glycyl-Valine; Tryptophanyl-Histidyl-Methionine; Tryptophanyl-Isoleucyl-Lysine; Tryptophanyl-Isoleucyl-Tryptophan; Tryptophanyl-Leucyl-Valine; Tryptophanyl-Lysine; Tryptophanyl-Methionyl-Arginine; Tryptophanyl-Methionyl-Valine; Tryptophanyl-Phenylalanine; Tryptophanyl-Prolyl-Glycine; Tryptophanyl-Prolyl-Leucine; Tryptophanyl-Prolyl-Valine; Tryptophanyl-Seryl-Tyrosine; Tryptophanyl-Threonyl-Glutamate; Tryptophanyl-Threonyl-Isoleucine; Tryptophanyl-Threonyl-Tyrosine; Tryptophanyl-Tyrosyl-Glutamine; Tryptophanyl-Tyrosyl-Tyrosine; Tryptophanyl-Valyl-Aspartate; Tyrosyl-Alanine; Tyrosyl-Alaninyl-Phenylalanine; Tyrosyl-Arginyl-Glutamate; Tyrosyl-Arginyl-Serine; Tyrosyl-Aspartyl-Arginine; Tyrosyl-Cysteinyl-Glycine; Tyrosyl-Cysteinyl-Threonine; Tyrosyl-Glutamate; Tyrosyl-Leucyl-Arginine; Tyrosyl-Phenylalanyl-Tyrosine; Tyrosyl-Threonine; Tyrosyl-Tryptophanyl-Phenylalanine; Tyrosyl-Tyrosine; Tyrosyl-Valyl-Methionine; Valyl-Arginyl-Glycine; Valyl-Histidyl-Asparagine; Valyl-Leucyl-Phenylalanine; Valyl-Lysyl-Tyrosine; Valyl-Phenylalanyl-Arginine; Valyl-Prolyl-Tryptophan; Valyl-Seryl-Arginine; Valyl-Tryptophanyl-Phenylalanine; Valyl-Tryptophanyl-Valine; Valyl-Valine; Tryptophanyl-Glycyl-Aspartate; SM pool; Hexanoate (N-C6:0); L-Homocystine; core 4; F1alpha; D-Galactosamine; glcnac-alpha-1,4-core 1; Menaquinone-10; Menaquinone-11.

Boundary reactions, extracellular, both ways: Menaquinone-7; Menaquinone-9; de-Fuc form of PA6 (wo peptide linkage); lipoamide; N-acetylgalactosamine; N-acetylneuraminate; creatine-phosphate; cis-aconitate; azelaic acid; phosphatidate-LD-TAG pool; O-methylhippurate; glycogenin G4G4; 3alpha,7alpha-dihydroxy-5beta-cholestanate; 3alpha,7alpha,12alpha-trihydroxy-5beta-cholestanate; 5beta-cholestane-3alpha,7alpha,26-triol; 7alpha-hydroxycholest-4-en-3-one; 7alpha,12alpha-dihydroxycholest-4-en-3-one; 7-Ketolithocholate; 2-oxobutyrate; Glutarate; D-gluconic acid; fumarate; Glycylleucine; Glycyl-Phenylalanine; Glycylproline; malate; PPi; indoleacetate; NH4+; galactitol; D-glucarate; glucuronate; maltohexaose; putrescine; spermidine; xanthine; 4-hydroxybenzoate; 3,4-dihydroxyphenylacetate; Menaquinone-8; Indole; Methanethiol; phenylpyruvate; tyramine; 2-hydroxyphenylacetate; lanosterol; vanillylmandelate; glyoxalate; 2-methylbutyrylglycine; 3-methylcrotonoylglycine; isovalerylglycine; N-Acetyl-Tyrosine; Succinylacetone; Vanil-Lactate; N-Acetylvanilalanine; 2-Hydroxy-3-Methyl-Valerate; 2-Hydroxy-Isovalerate; 2-Methyl-3-Hydroxy-Butyrate; 2-Methyl-3-Hydroxy-Valerate; 3-Hydroxy-3-Methyl-Glutarate; 3-Methyl-Glutaconate; 3-Methyl-Glutarate; Propionyl-Glycine; Mevalonate-Lactone; Tiglyl Glycine; 3-Hydroxy-Glutarate; Glutaconate; 3-Hydroxyisovaleric Acid; 3-Hydroxy-Adipate; 3-Hydroxy-Sebacic Acid; 3-Hydoxy-Suberic Acid; 5-Hydroxyhexanoic Acid; 7-Hydroxy-Octanoate; Ethylmalonic Acid; Hexanoyl-Glycine; Methyl-Succinate; Suberyl-Glycine; 4-Hydroxy-Butyrate; 2-Hydroxy-Isocaproate; 2-Hydroxy-Glutarate; 7Z,10Z-Hexadecadienoic Acid; (Z,Z,Z)-7,10,13-Hexadecatrienoic Acid; Trans-Delta-2-Heptadecanoic Acid; Trans,Cis,Cis-2,11,14-Eicosatrienoic Acid; 5,8,11,14,17-Eicosapentenoic Acid; isobutyrylglycine; N-acetyl-L-cysteine; 4-coumarate; succinate semialdehyde; 15(R)-HEPE; ecgonine-methyl ester; 12-hydroxy-arachidonate; 18-hydroxy-arachidonate; squalene; 5-guanidino-2-oxopentanoate; 4-androstene-3,17-dione; dehydroepiandrosterone; 16alpha-hydroxydehydroepiandrosterone; 5alpha-androstane-3,17-dione; 5alpha-androstane-3alpha,17beta-diol; estrone; 2-hydroxyestrone; 2-hydroxyestradiol-17beta; 2-methoxyestrone; 2-methoxyestradiol-17beta; 21-hydroxyallopregnanolone; 11-deoxycortisol; 11-deoxycorticosterone; pregnenolone; allopregnanolone; 17alpha-hydroxyprogesterone; 17alpha-hydroxypregnenolone; 5alpha-pregnane-3,20-dione; cholesterol-ester-palm; pregnenolone sulfate; 17alpha-hydroxypregnenolone sulfate; 24-hydroxycholesterol; 26-hydroxycholesterol; 25-hydroxycholesterol; desmosterol; cholesterol-sulfate; 3-iodo-L-tyrosine; 3,5-diiodo-L-tyrosine; 13-cis-retinoate; 9-cis-retinoate; 2,5-dihydroxybenzoate; 3,4-dihydroxymandelate; formyl-N-acetyl-5-methoxykynurenamine; peroxynitrite; (18R)-HEPE; 5(S)-HEPE; 5,15-DiHETE; 15-deoxy-prostaglandin J2; 11-dehydro-thromboxane B2; 4-hydroxy-2-nonenal; homocysteine-thiolactone; gamma-glutamyl-cysteine; N8-acetylspermidine; 5-methoxytryptophol; melatonin; 6-hydroxymelatonin; tryptamine; picolinic acid; N-methylsalsolinol; salsolinol; uroporphyrin I; N-methylhistamine; porphobilinogen; 1,3-diaminopropane; methylamine; propane-1,2-diol.

Boundary reactions, extracellular, both ways: S-adenosylmethioninamine; L-xylulose; D-xylulose; malonic-dialdehyde; sphingosine; hexadecenoylcarnitine(9); imidazole-4-acetate; 5-hydroxytryptophol; 5,10-methylene-THF; protoporphyrin; aminoacetone; quinonoid dihydrobiopterin; sphinganine; selenomethionine; N1-acetylspermidine; calcitriol; pristanic acid; 12,13-hydroxyoctadec-9(z)-enoate; 9,10-hydroxyoctadec-12(Z)-enoate; fructose-1,6-bisphosphate; cocaine; 5-amino-2-oxopentanoic acid; Very Low Density Lipoprotein; Intermediate Density Lipoprotein; Low Density Lipoprotein; High Density Lipoprotein; apoB100; apoC1; apoC2; apoC3; apoE; Dopamine 4-O-Sulphate; Dopamine-4-O-Glucuronide; Dopamine-3-O-Glucuronide; 4-S-Glutathionyl-5,6-Dihydroxyindoline; 5-S-Cysteinyldopamine; 5-S-glutathionyl-dopamine; 6,7-dihydroxy-1,2,3,4-tetrahydroisoquinoline; 1,2-dehydrosalsolinol; GD3; glucosylceramide pool; GM3; CMP-N-acetylneuraminate; GD2; GD1a; 3,4-Dihydroxyphenylethanol; 12-Dehydrocholic acid; 12-Oxodeoxycholic acid; 12oxo-3alpha,7alpha-Dihydroxy-5beta-cholan-24-oic acid; 3-Dehydrochenodeoxychollyc acid; 7oxo-3alpha-hydroxy-5beta-cholan-24-oic acid; 3-Dehydrocholic acid; 3oxo-7alpha,12alpha-Dihydroxy-5beta-cholan-24-oic acid; 3-dehydro-Deoxycholate; 3-dehydro-Lithocholate; 7-Dehydrochenodeoxycholic acid; 7oxo-3alpha-hydroxy-5beta-cholan-24-oic acid; 7-Dehydrocholic acid; 7-Oxodeoxycholic acid; 7oxo-3alpha,12alpha-Dihydroxy-5beta-cholan-24-oic acid; Cholic acid-24glucuronide, CA-24G; Cholic acid 3-sulfate; Chenodeoxycholic acid-24glucuronide, CDCA-24G; Chenodeoxycholic acid-3glucuronide, CDCA-3G; Coprostanol; Deoxycholic acid-24glucuronide, CDA-24G; Deoxycholic acid-3glucuronide, CDA-3G; Deoxycholic acid 3-sulfate; Glycocholic acid 3-sulfate; Glycochenodeoxycholic acid 3-sulfate; Glycodeoxycholic acid 3-sulfate; Glycoursodeoxycholic acid 3-sulfate; Hyocholic acid-24glucuronide, HCA-24G; Hyocholic acid-6glucuronide, HCA-6G; Hyodeoxycholic acid-24glucuronide, HDCA-24G; Hyodeoxycholic acid-6glucuronide, HDCA-6G; Hyocholic acid; gamma-Muricholate; Isochenodeoxycholic acid; 3beta,7alpha-Dihydroxy-5beta-cholanic acid; Isochenodeoxycholic acid; 3beta,7alpha,12alpha-Trihydroxy-5beta-cholanic acid; Lithocholic acid-24glucuronide, CDCA-24G; Lithocholic acid-3glucuronide, CDCA-3G; Lithocholic acid 3-sulfate; Taurocholic acid 3-sulfate; Taurochenodeoxycholic acid 3-sulfate; Taurodeoxycholic acid 3-sulfate; Taurohyocholic acid; N-(3alpha,6alpha,7alpha-Trihydroxy-5beta-cholan-24-oyl)taurine; Tauroursodeoxycholic acid 3-sulfate; Ursocholic acid; 3alpha,7beta,12alpha-Trihydroxy-5beta-cholan-24-oic acid; 3alpha,7beta,12alpha-Trihydroxy-5beta-cholanic acid; 7beta-Hydroxyisocholic acid; 7-Epicholic acid; Ursodeoxycholic acid 3-sulfate; 12-HT or M-VI, 12-hydroxy tacrolimus; 13,31-O-Didesmethyl-tacrolimus; 13-O-desmethyl tacrolimus, 13-DMT or M-I; 1,4-Dihydroxy-midazolam; 13,15-O-didesmethyl tacrolimus; 15,31-O-Didesmethyl-tacrolimus; 15-DMT or M-III, 15-O-desmethyl tacrolimus; 1-hydroxy S-ibuprofen; 1-hydroxy S-ibuprofen-glucuronide; 1'-OH-midazolam-glucuronide; 1'-OH-midazolam; 2-hydroxy-atorvastatin-acid / ortho-hydroxy-atorvastatin acid; 2-hydroxy-atorvastatin-acyl-glucuronide; 2-hydroxy-atorvastatin-lactone / ortho-hydroxy-atorvastatin lactone; 2-hydroxy-atorvastatin-lactone-glucuronide; 2-hydroxy-R-ibuprofen; 2-hydroxy-S-ibuprofen; 2-hydroxy S-ibuprofen-glucuronide; 31-DMT or M-II, 31-O-desmethyl tacrolimus; 3'-alpha,5'beta-dihydroxy-pravastatin / 3'-alpha5'beta6'beta-trihydroxy pravastatin; 3',5'-dihydrodiol-simvastatin-lactone form; 3-hydroxy R-ibuprofen; 3-hydroxy S-ibuprofen; 3-hydroxy S-ibuprofen-glucuronide; 3''-hydroxy-lovastatin acid form; 3'-S-hydroxy-pravastatin; 3'-S-hydroxy-pravastatin-tetranor; 3'-hydroxy-simvastatin-acid form; 3-alpha-iso-pravastatin; 3-hydroxy-acetaminophen; 4-beta-OH-gliclazide; 4-hydroxy-atorvastatin-acid / para-hydroxy-atorvastatin acid; 4-hydroxy-atorvastatin-lactone / para-hydroxy-atorvastatin lactone; 4-OH-midazolam-glucuronide; 4-OH-midazolam; 3-keto-5,6,-dihydroxy-pravastatin; 5,6-epoxy-3-alpha-iso-pravastatin; 5-hydroxy-fluvastatin; 5-hydroxy-fluvastatin-glucuronide; 6-alpha-OH-gliclazide; 6-beta-OH-gliclazide; 6-beta-OH-gliclazide-glucuronide; 6'-beta-carboxy-simvastatin-acid form; 6-epipravastatin; 6'-beta-hydroxy-lovastatin lactone form; 6'-beta-hydroxy-methyl-simvastatin-acid form; 6'-beta-hydroxy simvastatin acid; 6'-exomethylene-lovastatin-acid form; 6'-exomethylene-lovastatin lactone form; 6-hydroxy-fluvastatin; 6-hydroxy-fluvastatin-glucuronide; 7-alpha-OH-gliclazide; 7-beta-OH-gliclazide; 7-beta-OH-gliclazide-glucuronide; 7-hydroxy-3-alpha-iso-pravastatin; acetaminophen/paracetamol; Acetaminophen glucuronide; acetaminophen-glutathione-conjugate; allopurinol; AM19 (cyclosporine); AM1A4N (cyclosporine); AM1Ac (cyclosporine); AM1A (cyclosporine); AM1AL (cyclosporine); AM1c4N9 (cyclosporine); AM1c9 (cyclosporine); AM1c (cyclosporine); AM1c-glucuronide (cyclosporine).

Boundary reactions, extracellular, both ways: AM1 (cyclosporine); AM4N9 (cyclosporine); AM4N (cyclosporine); AM9 (cyclosporine); atorvastatin-acid; atorvastatin-lactone; R-carboxy ibuprofen; S-carboxy ibuprofen; S-carboxy ibuprofen glucuronide; carboxy-gliclazide; cerivastatin; cerivastatin-M1; cerivastatin-M23; cerivastatin-M24; cyclosporine; cyclosporine-sulphate; cysteine-conjugate-acetaminophen; deoxy-fluvastatin-dinor; N-desisopropyl-fluvastatin; dehydro-gliclazide; desacyl dehydro-pravastatin; 31-O-Desmethyl,19-Hydroxy,37, 39-Epoxy-tacrolimus; fluvastatin; des-isopropyl-dihydro-fluvastatin-tetranor; des-isopropyl-dihydro-fluvastatin-tetranor-glucuronide; glucuronide-conjugate of 3-methoxy-acetaminophen; Gliclazide; glucuronide-thiomethyl-acetaminophen conjugate; ibuprofen-R; ibuprofen-S; ibuprofen acyl glucuronide; 3'-hydroxy-iso-delta-4',5'-hydroxy acid form of lovastatin; Losartan-E3174/ losartan-M6; Losartan; Losartan-N1-glucuronide; Losartan-M1; Losartan-M2; Losartan-M4 (glucuronide derivative); Losartan-M5; Losartan-N2-glucuronide / Losartan-M7; lovastatin lactone form; Midazolam; Midazolam-glucuronide; acetaminophen-mercapturate-conjugate/N-acetyl-cysteine-acetaminophen; Methyl-hydroxy-gliclazide; N-desmethyl-rosuvastatin; acid metabolite of nifedipine; lactone form of nifedipine; Nitropyridine metabolite of nifedipine; hydroxy metabolite of nifedipine; oxypurinol; oxypurinol-1-riboside; oxypurinol-7-riboside; des-isoproylpropionic-acid-fluvastatin; pitavastatin; pitavastatin-lactone; pitavastatin-M3; pravastatin; pravastatin glucuronide; rosuvastatin; rosuvastatin-5S-lactone; sulphate-conjugate-3-methoxy-acetaminophen; simvastatin lactone form; simvastatin dihydroxy acid form; sulphate-conjugate of thiomethyl-acetaminophen; sulphate-conjugate-acetaminophen; Tacrolimus; taurine conjugate of S-ibuprofen; threo-isomer of fluvastain; trans-lactone-fluvastatin; Torasemide; Torasemide-M1; Torasemide-M3; Torasemide-M5; triol metabolite of pravastatin; thiomethyl-sulphoxide-acetaminophen-glucuronide; thiomethyl-sulphoxide-acetaminophen-sulphate; 1-alpha,25-dihydroxyvitamin D2; 2-arachidonoylglycerol; TAG-chylomicron pool; 1,2-diacylglycerol-chylomicron pool; fatty acid-chylomicron pool; 1-acylglycerol-chylomicron pool; 1,2-diacylglycerol-VLDL pool; fatty acid-VLDL pool; 1-acylglycerol-VLDL pool; fatty acid-uptake pool; (10Z)-heptadecenoic acid; (11Z,14Z)-eicosadienoic acid; (11Z,14Z,17Z)-eicosatrienoic acid; (13Z)-eicosenoic acid; (13Z)-octadecenoic acid; (13Z,16Z)-docosadienoic acid; (7Z)-octadecenoic acid; (7Z)-tetradecenoic acid; 10,13,16,19-docosatetraenoic acid; 10,13,16-docosatriynoic acid; 12,15,18,21-tetracosatetraenoic acid; 13,16,19-docosatrienoic acid; 7-palmitoleic acid; 8,11-eicosadienoic acid; 9-eicosenoic acid; 9-heptadecylenic acid; cis-cetoleic acid; henicosanoic acid; mead acid; nonadecylic acid; physeteric acid; tricosanoic acid; tridecylic acid; ximenic acid; activation-ppara; bile-PC pool; carbonate; retinyl palmitate; Li+; guanidine; metformin; quinidine; Mg2+; Cu2+; cimetidine; biomass; 20-hydroxy-arachidonate; chenodiol; LacCer pool; Chylomicron Lipoprotein; steroids; xenobiotics; arachidonate derivatives; 1,2-diacylglycerol-LD-PC pool; N-formyl-L-glutamate; alpha-muricholic acid; beta-muricholic acid; dehydrocholic acid; tauro-alpha-muricholic acid; omega-muricholic acid; taurohyocholic acid; glycohyocholic acid; glycohyodeoxycholic acid; glycodehydrocholic acid; hyocholic acid; tauro-omega-muricholic acid; tauro-beta-muricholic acid; murideoxycholic acid; taurodehydrocholic acid; tauro-hyodeoxycholic acid.